Folate biosynthesis in Aromatoleum aromaticum EbN1

Genome GCF_000025965.1 (Betaproteobacteria); 8 of 9 orthologous groups present.

- FolE, GTP cyclohydrolase I (COG0302; EC 3.5.4.16): EBN1_RS17540 (WP_011239314.1, 216 aa)
- FolE2, GTP cyclohydrolase II (COG1469; EC 3.5.4.16): EBN1_RS12495 (WP_041646308.1, 272 aa)
- NIF3, GTP cyclohydrolase II (COG0327; EC 3.5.4.16): EBN1_RS03545 (WP_011236536.1, 248 aa)
- FolB, Dihydroneopterin aldolase (COG1539; EC 4.1.2.25): EBN1_RS12325 (WP_011238291.1, 125 aa)
- FolK, 7,8-dihydro-6-hydroxymethylpterin-pyrophosphokinase (COG0801; EC 2.7.6.3): EBN1_RS20010 (WP_011239804.1, 174 aa)
- FolP, Dihydropteroate synthase (COG0294; EC 2.5.1.15): EBN1_RS13610 (WP_011238539.1, 277 aa)
- FolC, Folylpolyglutamate synthase/Dihydrofolate synthase (COG0285; EC 6.3.2.12;EC 6.3.2.17): EBN1_RS13470 (WP_011238510.1, 425 aa)
- FolA, Dihydrofolate reductase (COG0262; EC 1.5.1.3): EBN1_RS12450 (WP_011238316.1, 167 aa)
Not found in this genome: PhoA (COG1785)
